Tetrahydrobiopterin biosynthesis in Psophia crepitans

Class: Cofactor biosynthesis. Proteins placed by automatic annotation (unreviewed entries).

Other members. Genes: Pts (PSOCRE_R10897, A0A7K9WZW5)
